AGORA2 Lactobacillus gasseri ERR2221164: genome-scale metabolic model of Lactobacillus gasseri ERR2221164 (version 2.01)
AGORA2 reconstructs the metabolism of human-associated microbes: drafts from KBase/ModelSEED refined with the DEMETER pipeline (Heinken et al. 2023, PMID 36658342).

The model has 966 reactions, 863 metabolites and 496 genes. Metabolites by compartment: cytoplasm 719, extracellular 144.
Reactions are grouped by the subsystem they have in other AGORA2 strains.

Subsystems (reactions, genes):
- Exchange/demand reaction: 160, 112
- Transport, extracellular: 135, 103
- Fatty acid synthesis: 88, 1
- Glycerophospholipid metabolism: 84, 13
- Cell wall biosynthesis: 65, 23
- Nucleotide interconversion: 51, 28
- Glycolysis/gluconeogenesis: 25, 32
- Pyrimidine synthesis: 23, 16
- Ubiquinone and other terpenoid-quinone biosynthesis: 18, 1
- Peptide metabolism: 18, 2
- Pentose phosphate pathway: 18, 17
- Starch and sucrose metabolism: 17, 10
- Aminosugar metabolism: 13, 16
- Pyruvate metabolism: 12, 12
- Folate metabolism: 12, 5
- Thiamine metabolism: 11, 4
- Vitamin B12 metabolism: 10, 0
- Pyrimidine catabolism: 10, 5
- Vitamin B6 metabolism: 9, 5
- Galactose metabolism: 9, 15
- Fatty acid oxidation: 9, 1
- Purine synthesis: 8, 1
- Plant polysaccharide degradation: 8, 5
- Bile acid metabolism: 8, 0
- NAD metabolism: 8, 7
- Valine, leucine, and isoleucine metabolism: 7, 2
- CoA synthesis: 7, 5
- Glycine, serine, alanine, and threonine metabolism: 7, 6
- Respiration: 7, 10
- Phenylalanine metabolism: 7, 1
- Citric acid cycle: 7, 6
- Fructose and mannose metabolism: 6, 6
- Heme synthesis: 6, 0
- Vitamin B2 metabolism: 6, 8
- Lysine metabolism: 5, 1
- Alanine and aspartate metabolism: 5, 5
- Cholesterol metabolism: 5, 3
- Squalene and cholesterol synthesis: 5, 5
- Terpenoid backbone biosynthesis: 5, 2
- Arginine and proline metabolism: 4, 3
- Purine catabolism: 4, 7
- Nucleotide salvage pathway: 4, 6
- Methionine and cysteine metabolism: 4, 4
- Glutathione metabolism: 4, 2
- Urea cycle: 4, 2
- Glutamate metabolism: 3, 3
- Benzoate degradation: 2, 2
- Butanoate metabolism: 2, 2
- Nucleotide sugar metabolism: 2, 2
- Lipopolysaccharide biosynthesis: 2, 2
- tRNA Charging: 2, 1
- Propanoate metabolism: 2, 3
- Glyoxylate and dicarboxylate metabolism: 2, 3
- Pentose and glucuronate interconversions: 1, 2
- Tryptophan metabolism: 1, 1
- Miscellaneous: 1, 0
- Oxidative phosphorylation: 1, 1
- ROS detoxification: 1, 1
- Others: 1, 1
- Sulfur metabolism: 1, 2
- Tyrosine metabolism: 1, 2
- Bile acid synthesis: 1, 0
- Unassigned: 1, 1
- Reactions with no subsystem: 1, 0